Organism: Panicum hallii
Source: MapMan bin assignment (PLAZA 5.0)

Genes assigned to this bin (1):
- Pahal.7G205600

MapMan bin: Protein homeostasis > autophagy > phagophore expansion > ATG12-ATG5-ATG16 conjugation system > ATG12-conjugation E2 protein (ATG10)
Identifier: 19.3.3.3.4
Parent bin: Protein homeostasis > autophagy > phagophore expansion > ATG12-ATG5-ATG16 conjugation system
